UDP-alpha-D-xylose biosynthesis in Flavobacterium cheongpyeongense

Class: Nucleotide-sugar biosynthesis. Proteins placed by automatic annotation (unreviewed entries).

Other members. Genes: DMB65_19205 (A0A2V4BJR1), DMB65_18725 (A0A2V4BMR6)
